Pathway: Amino sugar and nucleotide sugar metabolism - Flavisolibacter ginsenosidimutans
KEGG pathway fgg00520
Organism: Flavisolibacter ginsenosidimutans (Prokaryotes > Bacteria > Bacteroidota > Flavisolibacter)
Derived from the reference map by orthology, which does not show that the pathway is active here.
Class: Metabolism > Glycan biosynthesis and metabolism

## UDP-Glc biosynthesis, Glc => UDP-Glc (module M00549, complete in this genome)
1) alpha-D-Glucose => alpha-D-Glucose 6-phosphate. ATP + alpha-D-Glucose <=> ADP + alpha-D-Glucose 6-phosphate (R01786, EC 2.7.1.2). Catalysed by glucokinase: FSB75_03625.
2) alpha-D-Glucose 6-phosphate <=> D-Glucose 1-phosphate. D-Glucose 1-phosphate <=> alpha-D-Glucose 6-phosphate (R00959, EC 5.4.2.2). Catalysed by phosphoglucomutase: FSB75_02470.
3) D-Glucose 1-phosphate <=> UDP-glucose. UTP + D-Glucose 1-phosphate <=> Diphosphate + UDP-glucose (R00289, EC 2.7.7.9). Catalysed by UTP--glucose-1-phosphate uridylyltransferase: FSB75_05760.

## GDP-Man biosynthesis, Fru-6P => GDP-Man (module M01000, complete in this genome)
1) D-Fructose 6-phosphate <=> D-Mannose 6-phosphate. D-Mannose 6-phosphate <=> D-Fructose 6-phosphate (R00772, EC 5.3.1.8). Catalysed by mannose-6-phosphate isomerase: manA (FSB75_07580).
2) D-Mannose 6-phosphate <=> D-Mannose 1-phosphate (R01818, EC 5.4.2.8). Catalysed by phosphomannomutase: glmM (FSB75_05415).
3) D-Mannose 1-phosphate <=> GDP-mannose. GTP + D-Mannose 1-phosphate <=> Diphosphate + GDP-mannose (R00885, EC 2.7.7.13). Catalysed by mannose-1-phosphate guanylyltransferase: FSB75_14300.

## UDP-GlcA/GalA biosynthesis, UDP-Glc => UDP-GlcA => UDP-GalA (module M00999, complete in this genome)
1) UDP-glucose => UDP-glucuronate. UDP-glucose + H2O + 2 NAD+ <=> UDP-glucuronate + 2 NADH + 2 H+ (R00286, EC 1.1.1.22). Catalysed by UDPglucose 6-dehydrogenase: FSB75_06800.
2) UDP-glucuronate <=> UDP-D-galacturonate (R01385, EC 5.1.3.6). Catalysed by UDP-glucuronate 4-epimerase: FSB75_11375.

## UDP-Galf biosynthesis, UDP-Glc => UDP-Galf (module M01004, complete in this genome)
1) UDP-glucose <=> UDP-alpha-D-galactose (R00291, EC 5.1.3.2). Catalysed by UDP-glucose 4-epimerase: galE (FSB75_18435).
2) UDP-alpha-D-galactose <=> UDP-alpha-D-galactofuranose (R00505, EC 5.4.99.9). Catalysed by UDP-galactopyranose mutase: glf (FSB75_11370).

## UDP-MurNAc biosynthesis, Fru-6P => UDP-MurNAc (module M00995, partly present)
1) D-Fructose 6-phosphate => D-Glucosamine 6-phosphate. L-Glutamine + D-Fructose 6-phosphate <=> L-Glutamate + D-Glucosamine 6-phosphate (R00768, EC 2.6.1.16). Catalysed by glutamine---fructose-6-phosphate transaminase (isomerizing): glmS (FSB75_03730).
2) D-Glucosamine 6-phosphate <=> alpha-D-Glucosamine 1-phosphate. Reaction R02060. No gene is listed for this step.
3) alpha-D-Glucosamine 1-phosphate => N-Acetyl-alpha-D-glucosamine 1-phosphate. Reaction R05332. No gene is listed for this step.
4) N-Acetyl-alpha-D-glucosamine 1-phosphate => UDP-N-acetyl-alpha-D-glucosamine. Reaction R00416. No gene is listed for this step.
5) UDP-N-acetyl-alpha-D-glucosamine => UDP-N-acetyl-3-(1-carboxyvinyl)-D-glucosamine. Phosphoenolpyruvate + UDP-N-acetyl-alpha-D-glucosamine <=> UDP-N-acetyl-3-(1-carboxyvinyl)-D-glucosamine + Orthophosphate (R00660, EC 2.5.1.7). Catalysed by UDP-N-acetylglucosamine 1-carboxyvinyltransferase: murA (FSB75_14085).
6) UDP-N-acetyl-3-(1-carboxyvinyl)-D-glucosamine => UDP-N-acetylmuramate. UDP-N-acetylmuramate + NAD+ <=> UDP-N-acetyl-3-(1-carboxyvinyl)-D-glucosamine + NADH + H+ (R03191, EC 1.3.1.98). Catalysed by UDP-N-acetylmuramate dehydrogenase: murB (FSB75_04520). Alternatively: UDP-N-acetylmuramate + NADP+ <=> UDP-N-acetyl-3-(1-carboxyvinyl)-D-glucosamine + NADPH + H+ (R03192, EC 1.3.1.98). Catalysed by UDP-N-acetylmuramate dehydrogenase: murB.

## UDP-MurNAc biosynthesis, anhMurNAc => UDP-MurNAc (module M00996, partly present)
1) 1,6-Anhydro-N-acetyl-beta-muramate => N-Acetylmuramic acid 6-phosphate. ATP + 1,6-Anhydro-N-acetyl-beta-muramate + H2O <=> ADP + N-Acetylmuramic acid 6-phosphate (R12755, EC 2.7.1.170). Catalysed by anhydro-N-acetylmuramic acid kinase: FSB75_19920.
2) N-Acetylmuramic acid 6-phosphate => N-Acetylmuramate. Reaction R11785. No gene is listed for this step.
3) N-Acetylmuramate => N-Acetylmuramic acid alpha-1-phosphate. Reaction R11024. No gene is listed for this step.
4) N-Acetylmuramic acid alpha-1-phosphate => UDP-N-acetylmuramate. N-Acetylmuramic acid alpha-1-phosphate + UTP <=> UDP-N-acetylmuramate + Diphosphate (R11025, EC 2.7.7.99). Catalysed by N-acetyl-alpha-D-muramate 1-phosphate uridylyltransferase: FSB75_18555.

## Further reactions
- alpha-D-Galactose => alpha-D-Galactose 1-phosphate. ATP + alpha-D-Galactose <=> ADP + alpha-D-Galactose 1-phosphate (R01092, EC 2.7.1.6). Catalysed by galactokinase: FSB75_08010.
- D-Glucosamine 6-phosphate => D-Fructose 6-phosphate. D-Glucosamine 6-phosphate + H2O <=> D-Fructose 6-phosphate + Ammonia (R00765, EC 3.5.99.6). Catalysed by glucosamine-6-phosphate deaminase: nagB (FSB75_09885), nagB (FSB75_10520).
- UDP-N-acetyl-alpha-D-glucosamine <=> UDP-N-acetyl-D-galactosamine (R00418, EC 5.1.3.7). Catalysed by UDP-N-acetylglucosamine/UDP-N-acetyl-alpha-D-glucosaminouronate 4-epimerase: FSB75_11475.
- N-Acetyl-D-glucosamine <=> N-Acetyl-D-mannosamine (R01207, EC 5.1.3.8). Catalysed by N-acylglucosamine 2-epimerase: FSB75_00740.
- N-Acetyl-D-glucosamine 6-phosphate => D-Glucosamine 6-phosphate. N-Acetyl-D-glucosamine 6-phosphate + H2O <=> D-Glucosamine 6-phosphate + Acetate (R02059, EC 3.5.1.25). Catalysed by N-acetylglucosamine-6-phosphate deacetylase: nagA (FSB75_08235).
- Chitobiose => N-Acetyl-D-glucosamine. Chitobiose + H2O <=> 2 N-Acetyl-D-glucosamine (R00022, EC 3.2.1.52). Catalysed by beta-N-acetylhexosaminidase: FSB75_16715; hexosaminidase: FSB75_00505, FSB75_00750, FSB75_03255, FSB75_10530, FSB75_12820.
- N-Acetylmuramic acid 6-phosphate <=> N-Acetyl-D-glucosamine 6-phosphate. (R)-Lactate + N-Acetyl-D-glucosamine 6-phosphate <=> N-Acetylmuramic acid 6-phosphate + H2O (R08555, EC 4.2.1.126). Catalysed by N-acetylmuramic acid 6-phosphate etherase: murQ (FSB75_01565).
- alpha-D-Glucose 6-phosphate <=> beta-D-Fructose 6-phosphate (R02740, EC 5.3.1.9). Catalysed by glucose-6-phosphate isomerase: FSB75_05320.
- alpha-D-Glucose 6-phosphate <=> D-Fructose 6-phosphate (R13199, EC 5.3.1.9). Catalysed by glucose-6-phosphate isomerase: FSB75_05320.
- D-Glucose 1-phosphate <=> ADP-glucose. ATP + D-Glucose 1-phosphate <=> Diphosphate + ADP-glucose (R00948, EC 2.7.7.27). Catalysed by glucose-1-phosphate adenylyltransferase: FSB75_03610.
- D-Glucose 1-phosphate <=> CDP-glucose. CTP + D-Glucose 1-phosphate <=> Diphosphate + CDP-glucose (R00956, EC 2.7.7.33). Catalysed by glucose-1-phosphate cytidylyltransferase: rfbF (FSB75_11450).
- D-Glucose 1-phosphate => dTDP-glucose. dTTP + D-Glucose 1-phosphate <=> Diphosphate + dTDP-glucose (R02328, EC 2.7.7.24). Catalysed by glucose-1-phosphate thymidylyltransferase: FSB75_11040, rfbA (FSB75_11465).
- 1,4-beta-D-Xylan => D-Xylose. D-Xylose + 1,4-beta-D-Xylan <=> 1,4-beta-D-Xylan + H2O (R01433, EC 3.2.1.37). Catalysed by xylan 1,4-beta-xylosidase: FSB75_10405, FSB75_20190.
- UDP-L-arabinose <=> UDP-L-arabinofuranose (R09009, EC 5.4.99.9). Catalysed by UDP-galactopyranose mutase: glf.
- Arabinan => L-Arabinose. Arabinan + H2O <=> Arabinan + L-Arabinose (R01762, EC 3.2.1.55). Catalysed by alpha-L-arabinofuranosidase: FSB75_04820, FSB75_20930.
- D-Fructose => D-Fructose 6-phosphate. ATP + D-Fructose <=> ADP + D-Fructose 6-phosphate (R00760, EC 2.7.1.4). Catalysed by fructokinase: FSB75_06080.

## Modules complete in this genome
- UDP-Glc biosynthesis, Glc => UDP-Glc (M00549)
- UDP-GlcA/GalA biosynthesis, UDP-Glc => UDP-GlcA => UDP-GalA (M00999)
- UDP-Galf biosynthesis, UDP-Glc => UDP-Galf (M01004)
- GDP-Man biosynthesis, Fru-6P => GDP-Man (M01000)
